ecModel_batch_improved (Yeast-Species-GEMs, ec_Tetrapisispora_phaffii_GEM): Biosynthesis of secondary metabolites (part 1 of 7)
Organism: Tetrapisispora phaffii
1084 reactions and 269 genes.

1. 2-dehydropantoate 2-reductase (r_0019), EC 1.1.1.169
   2-dehydropantoate + H+ + NADPH -> (R)-pantoate + NADP(+)  (cytoplasm)
   Genes: G8BVL1_TETPH

2. pantothenate synthase (r_0843), EC 6.3.2.1
   (R)-pantoate + ATP + beta-alanine -> (R)-pantothenate + AMP + diphosphate + H+  (cytoplasm)
   Genes: G8BYN0_TETPH or G8BPK1_TETPH or G8BRD6_TETPH or G8BT34_TETPH or G8BT94_TETPH

3. aldehyde dehydrogenase (acetaldehyde, NADP) (r_0173), EC 1.2.1.4
   acetaldehyde + H2O + NADP(+) -> acetate + 2 H+ + NADPH  (cytoplasm)
   Genes: G8C0X1_TETPH

4. acetyl-CoA synthetase (arm) (arm_r_0112)
   acetate + ATP + CoA -> pmet_r_0112  (cytoplasm)
   Genes: G8BMU0_TETPH or G8C0X5_TETPH

5. acetyl-CoA synthetase (No1) (r_0112No1)
   pmet_r_0112 + 4.1708e-06 prot_G8BMU0 -> acetyl-CoA + AMP + diphosphate  (cytoplasm)
   Genes: G8BMU0_TETPH

6. 2-isopropylmalate synthase (r_0024), EC 2.3.3.13
   3-methyl-2-oxobutanoate + acetyl-CoA + H2O -> 2-isopropylmalate + CoA + H+  (cytoplasm)
   Genes: G8BV76_TETPH

7. 2-isopropylmalate hydratase (reversible) (No1) (r_0023_REVNo1)
   2-isopropylmalate + 2.9965e-05 prot_G8BZG6 -> 2-isopropylmaleic acid + H2O  (cytoplasm)
   Genes: G8BZG6_TETPH

8. 2-isopropylmalate hydratase (No1) (r_0023No1)
   2-isopropylmaleic acid + H2O + 2.9965e-05 prot_G8BZG6 -> 2-isopropylmalate  (cytoplasm)
   Genes: G8BZG6_TETPH

9. 3-isopropylmalate dehydratase (reversible) (No1) (r_0060_REVNo1)
   2-isopropylmaleic acid + H2O + 2.9965e-05 prot_G8BZG6 -> (2R,3S)-3-isopropylmalate  (cytoplasm)
   Genes: G8BZG6_TETPH

10. 3-isopropylmalate dehydratase (No1) (r_0060No1)
   (2R,3S)-3-isopropylmalate + 2.9965e-05 prot_G8BZG6 -> 2-isopropylmaleic acid + H2O  (cytoplasm)
   Genes: G8BZG6_TETPH

11. 3-isopropylmalate dehydrogenase (No1) (r_0061No1)
   (2R,3S)-3-isopropylmalate + NAD + 3.0694e-05 prot_G8BPW4 -> (2S)-2-isopropyl-3-oxosuccinate + H+ + NADH  (cytoplasm)
   Genes: G8BPW4_TETPH

12. 2-oxo-4-methyl-3-carboxypentanoate decarboxylation (arm) (arm_r_0029)
   (2S)-2-isopropyl-3-oxosuccinate + H+ -> pmet_r_0029  (cytoplasm)
   Genes: G8BQ96_TETPH or G8BQZ4_TETPH

13. 2-oxo-4-methyl-3-carboxypentanoate decarboxylation (No1) (r_0029No1)
   2.2474e-07 prot_G8BQ96 + pmet_r_0029 -> 4-methyl-2-oxopentanoate + CO2  (cytoplasm)
   Genes: G8BQ96_TETPH

14. 4-methyl-2-oxopentanoate decarboxylase (r_0072), EC 4.1.1.-
   4-methyl-2-oxopentanoate + H+ -> 3-methylbutanal + CO2  (cytoplasm)
   Genes: G8C2G8_TETPH or G8BW21_TETPH or G8C2G8_TETPH

15. aldehyde dehydrogenase (isoamyl alcohol, NADP) (r_0181), EC 1.1.1.2
   3-methylbutanal + H+ + NADPH -> isoamylol + NADP(+)  (cytoplasm)
   Genes: G8BVA9_TETPH or G8BMH1_TETPH

16. aldehyde dehydrogenase (indole-3-acetaldehyde, NADP) (r_0177), EC 1.2.1.4
   H2O + indol-3-ylacetaldehyde + NADP(+) -> 2 H+ + indole-3-acetate + NADPH  (cytoplasm)
   Genes: G8C0X1_TETPH

17. glucose 6-phosphate dehydrogenase (No1) (r_0466No1)
   D-glucose 6-phosphate + NADP(+) + 4.8648e-07 prot_G8C2G1 -> 6-O-phosphono-D-glucono-1,5-lactone + H+ + NADPH  (cytoplasm)
   Genes: G8C2G1_TETPH

18. 6-phosphogluconolactonase (r_0091), EC 3.1.1.31
   6-O-phosphono-D-glucono-1,5-lactone + H2O -> 6-phospho-D-gluconate + H+  (cytoplasm)
   Genes: G8BNX1_TETPH

19. phosphogluconate dehydrogenase (No1) (r_0889No1)
   6-phospho-D-gluconate + NADP(+) + 3.8052e-06 prot_G8BNY1 -> CO2 + D-ribulose 5-phosphate + NADPH  (cytoplasm)
   Genes: G8BNY1_TETPH

20. ribose-5-phosphate isomerase (r_0982), EC 5.3.1.6
   D-ribulose 5-phosphate -> ribose-5-phosphate  (cytoplasm)
   Genes: G8BV63_TETPH

21. phosphoribosylpyrophosphate synthetase (r_0916), EC 2.7.6.1
   ATP + ribose-5-phosphate -> AMP + H+ + PRPP  (cytoplasm)
   Genes: (G8BPE7_TETPH and G8C249_TETPH) or (G8BPE7_TETPH and G8BWC0_TETPH) or (G8C249_TETPH and G8C245_TETPH)

22. anthranilate phosphoribosyltransferase (r_0202), EC 2.4.2.18
   anthranilate + PRPP -> diphosphate + N-(5-phospho-beta-D-ribosyl)anthranilate  (cytoplasm)
   Genes: G8BX69_TETPH

23. phosphoribosylanthranilate isomerase (r_0913), EC 5.3.1.24
   N-(5-phospho-beta-D-ribosyl)anthranilate -> 1-(2-carboxyphenylamino)-1-deoxy-D-ribulose 5-phosphate  (cytoplasm)
   Genes: G8BWX1_TETPH

24. indole-3-glycerol-phosphate synthase (r_0566), EC 4.1.1.48, 4.1.3.27
   1-(2-carboxyphenylamino)-1-deoxy-D-ribulose 5-phosphate + H+ -> 1-C-(indol-3-yl)glycerol 3-phosphate + CO2 + H2O  (cytoplasm)
   Genes: G8C1F7_TETPH

25. tryptophan synthase (indoleglycerol phosphate) (No1) (r_1055No1)
   1-C-(indol-3-yl)glycerol 3-phosphate + L-serine + 0.012456 prot_G8BZH6 -> glyceraldehyde 3-phosphate + H2O + L-tryptophan  (cytoplasm)
   Genes: G8BZH6_TETPH

26. glyceraldehyde-3-phosphate dehydrogenase (No1) (r_0486No1)
   glyceraldehyde 3-phosphate + NAD + phosphate + 9.5785e-06 prot_G8BNR9 -> 1,3-bisphospho-D-glycerate + H+ + NADH  (cytoplasm)
   Genes: G8BNR9_TETPH

27. diphosphoglyceromutase (No1) (r_0356No1)
   1,3-bisphospho-D-glycerate + 5.2411e-07 prot_G8BTV2 -> 2,3-bisphospho-D-glyceric acid + H+  (cytoplasm)
   Genes: G8BTV2_TETPH

28. diphosphoglyceromutase (reversible) (No1) (r_0356_REVNo1)
   2,3-bisphospho-D-glyceric acid + H+ + 5.2411e-07 prot_G8BTV2 -> 1,3-bisphospho-D-glycerate  (cytoplasm)
   Genes: G8BTV2_TETPH

29. phosphoglycerate kinase (No1) (r_0892No1)
   1,3-bisphospho-D-glycerate + ADP + 2.8842e-07 prot_G8C1P0 -> 3-phosphonato-D-glycerate(3-) + ATP  (cytoplasm)
   Genes: G8C1P0_TETPH

30. phosphoglycerate mutase (arm) (arm_r_0893)
   3-phosphonato-D-glycerate(3-) -> pmet_r_0893  (cytoplasm)
   Genes: G8BVN9_TETPH or G8BTV2_TETPH

31. phosphoglycerate mutase (No1) (r_0893No1)
   pmet_r_0893 + 5.2411e-07 prot_G8BVN9 -> 2-phospho-D-glyceric acid  (cytoplasm)
   Genes: G8BVN9_TETPH

32. enolase (r_0366), EC 4.2.1.11
   2-phospho-D-glyceric acid -> H2O + phosphoenolpyruvate  (cytoplasm)
   Genes: G8BX25_TETPH

33. enolase (reversible) (r_0366_REV), EC 4.2.1.11
   H2O + phosphoenolpyruvate -> 2-phospho-D-glyceric acid  (cytoplasm)
   Genes: G8BX25_TETPH

34. phosphoglycerate mutase (reversible) (arm) (arm_r_0893_REV)
   2-phospho-D-glyceric acid -> pmet_r_0893_REV  (cytoplasm)
   Genes: G8BVN9_TETPH or G8BTV2_TETPH

35. phosphoglycerate mutase (reversible) (No1) (r_0893_REVNo1)
   5.2411e-07 prot_G8BVN9 + pmet_r_0893_REV -> 3-phosphonato-D-glycerate(3-)  (cytoplasm)
   Genes: G8BVN9_TETPH

36. phosphoglycerate kinase (reversible) (No1) (r_0892_REVNo1)
   3-phosphonato-D-glycerate(3-) + ATP + 7.8468e-07 prot_G8C1P0 -> 1,3-bisphospho-D-glycerate + ADP  (cytoplasm)
   Genes: G8C1P0_TETPH

37. glyceraldehyde-3-phosphate dehydrogenase (reversible) (No1) (r_0486_REVNo1)
   1,3-bisphospho-D-glycerate + H+ + NADH + 3.7742e-06 prot_G8BNR9 -> glyceraldehyde 3-phosphate + NAD + phosphate  (cytoplasm)
   Genes: G8BNR9_TETPH

38. transaldolase (No1) (r_1048No1)
   glyceraldehyde 3-phosphate + sedoheptulose 7-phosphate + 1.213e-05 prot_G8BYE7 -> D-erythrose 4-phosphate + D-fructose 6-phosphate  (cytoplasm)
   Genes: G8BYE7_TETPH

39. 3-deoxy-D-arabino-heptulosonate 7-phosphate synthetase (arm) (arm_r_0042)
   D-erythrose 4-phosphate + H2O + phosphoenolpyruvate -> pmet_r_0042  (cytoplasm)
   Genes: G8BPJ8_TETPH or G8C0G7_TETPH

40. 3-deoxy-D-arabino-heptulosonate 7-phosphate synthetase (No1) (r_0042No1)
   2.3742e-05 prot_G8BPJ8 + pmet_r_0042 -> 7-phospho-2-dehydro-3-deoxy-D-arabino-heptonic acid + phosphate  (cytoplasm)
   Genes: G8BPJ8_TETPH

41. 3-dehydroquinate synthase (No1) (r_0040No1)
   7-phospho-2-dehydro-3-deoxy-D-arabino-heptonic acid + 2.2222e-06 prot_G8BR86 -> 3-dehydroquinate + phosphate  (cytoplasm)
   Genes: G8BR86_TETPH

42. 3-dehydroquinate dehydratase (No1) (r_0039No1)
   3-dehydroquinate + 2.2222e-06 prot_G8BR86 -> 3-dehydroshikimate + H2O  (cytoplasm)
   Genes: G8BR86_TETPH

43. shikimate dehydrogenase (No1) (r_0996No1)
   3-dehydroshikimate + H+ + NADPH + 2.898e-06 prot_G8BR86 -> NADP(+) + shikimate  (cytoplasm)
   Genes: G8BR86_TETPH

44. isocitrate dehydrogenase (NADP) (arm) (arm_r_0659)
   isocitrate + NADP(+) -> pmet_r_0659  (cytoplasm)
   Genes: G8BPV7_TETPH or G8BPG2_TETPH

45. isocitrate dehydrogenase (NADP) (No1) (r_0659No1)
   pmet_r_0659 + 4.7646e-06 prot_G8BPV7 -> 2-oxoglutarate + CO2 + NADPH  (cytoplasm)
   Genes: G8BPV7_TETPH

46. glutamate synthase (NADH2) (r_0472), EC 1.4.1.14
   2-oxoglutarate + H+ + L-glutamine + NADH -> 2 L-glutamate + NAD  (cytoplasm)
   Genes: G8BUK2_TETPH

47. 2-aminoadipate transaminase (r_0018), EC 2.6.1.39, 2.6.1.57, 2.6.1.7
   2-oxoadipic acid + L-glutamate -> 2-oxoglutarate + L-2-aminoadipate  (cytoplasm)
   Genes: G8BN12_TETPH or G8BT02_TETPH or G8C1T4_TETPH

48. phenylalanine transaminase (r_0851), EC 2.6.1.39, 2.6.1.57
   2-oxoglutarate + L-phenylalanine -> keto-phenylpyruvate + L-glutamate  (cytoplasm)
   Genes: G8BT02_TETPH

49. tryptophan transaminase (r_2118), EC 2.6.1.57, 2.6.1.7
   keto-phenylpyruvate + L-tryptophan -> indole-3-pyruvate + L-phenylalanine  (cytoplasm)
   Genes: G8C1U1_TETPH

50. indole-3-pyruvate decarboxylase (r_0567), EC 4.1.1.-, 4.1.1.1, 4.1.1.43, 4.1.1.74
   H+ + indole-3-pyruvate -> CO2 + indol-3-ylacetaldehyde  (cytoplasm)
   Genes: G8C2G8_TETPH or G8BW21_TETPH or G8C2G8_TETPH

51. aldehyde dehydrogenase (tryptophol, NAD) (arm) (arm_r_0186)
   H+ + indol-3-ylacetaldehyde + NADH -> pmet_r_0186  (cytoplasm)
   Genes: G8BUJ2_TETPH or G8BW83_TETPH or G8C0D3_TETPH

52. aldehyde dehydrogenase (tryptophol, NAD) (No1) (r_0186No1)
   8.0515e-06 prot_G8BUJ2 + pmet_r_0186 -> NAD + tryptophol  (cytoplasm)
   Genes: G8BUJ2_TETPH

53. aldehyde dehydrogenase (tryptophol, NAD) (No2) (r_0186No2)
   8.0515e-06 prot_G8BW83 + pmet_r_0186 -> NAD + tryptophol  (cytoplasm)
   Genes: G8BW83_TETPH

54. aldehyde dehydrogenase (tryptophol, NAD) (No3) (r_0186No3)
   8.0515e-06 prot_G8C0D3 + pmet_r_0186 -> NAD + tryptophol  (cytoplasm)
   Genes: G8C0D3_TETPH

55. phenylalanine transaminase (r_2117), EC 2.6.1.57, 2.6.1.7
   L-phenylalanine + pyruvate -> keto-phenylpyruvate + L-alanine  (cytoplasm)
   Genes: G8C1U1_TETPH

56. phenylalanine transaminase (reversible) (r_0851_REV), EC 2.6.1.39, 2.6.1.57
   keto-phenylpyruvate + L-glutamate -> 2-oxoglutarate + L-phenylalanine  (cytoplasm)
   Genes: G8BT02_TETPH

57. tryptophan transaminase (r_1056), EC 2.6.1.39, 2.6.1.57
   2-oxoglutarate + L-tryptophan -> indole-3-pyruvate + L-glutamate  (cytoplasm)
   Genes: G8BT02_TETPH

58. glutamyl-tRNA synthetase (r_0479), EC 6.1.1.17
   ATP + L-glutamate + tRNA(Glu) -> AMP + diphosphate + Glu-tRNA(Glu)  (cytoplasm)
   Genes: G8BP48_TETPH

59. histidinol-phosphate transaminase (r_0538), EC 2.6.1.9
   3-(imidazol-4-yl)-2-oxopropyl dihydrogen phosphate + L-glutamate -> 2-oxoglutarate + L-histidinol phosphate  (cytoplasm)
   Genes: G8BV29_TETPH

60. 2-aminoadipate transaminase (reversible) (r_0018_REV), EC 2.6.1.39, 2.6.1.57, 2.6.1.7
   2-oxoglutarate + L-2-aminoadipate -> 2-oxoadipic acid + L-glutamate  (cytoplasm)
   Genes: G8BN12_TETPH or G8BT02_TETPH or G8C1T4_TETPH

61. saccharopine dehydrogenase (NADP, L-glutamate forming) (r_0989), EC 1.5.1.10
   H+ + L-allysine + L-glutamate + NADPH -> H2O + L-saccharopine + NADP(+)  (cytoplasm)
   Genes: G8C0S1_TETPH

62. saccharopine dehydrogenase (NAD, L-lysine forming) (No1) (r_0988No1)
   H2O + L-saccharopine + NAD + 1.4775e-05 prot_G8C1D9 -> 2-oxoglutarate + H+ + L-lysine + NADH  (cytoplasm)
   Genes: G8C1D9_TETPH

63. tyrosine transaminase (reversible) (r_1063_REV), EC 2.6.1.39, 2.6.1.57
   2-oxoglutarate + L-tyrosine -> 3-(4-hydroxyphenyl)pyruvate + L-glutamate  (cytoplasm)
   Genes: G8BT02_TETPH

64. tyrosine transaminase (r_1063), EC 2.6.1.39, 2.6.1.57
   3-(4-hydroxyphenyl)pyruvate + L-glutamate -> 2-oxoglutarate + L-tyrosine  (cytoplasm)
   Genes: G8BT02_TETPH

65. aspartate transaminase (arm) (arm_r_0216)
   2-oxoglutarate + L-aspartate -> pmet_r_0216  (cytoplasm)
   Genes: G8BW38_TETPH or G8BW78_TETPH

66. aspartate transaminase (No1) (r_0216No1)
   pmet_r_0216 + 8.6266e-07 prot_G8BW38 -> L-glutamate + oxaloacetate  (cytoplasm)
   Genes: G8BW38_TETPH

67. aspartate transaminase (reversible) (arm) (arm_r_0216_REV)
   L-glutamate + oxaloacetate -> pmet_r_0216_REV  (cytoplasm)
   Genes: G8BW38_TETPH or G8BW78_TETPH

68. aspartate transaminase (reversible) (No1) (r_0216_REVNo1)
   4.8393e-07 prot_G8BW38 + pmet_r_0216_REV -> 2-oxoglutarate + L-aspartate  (cytoplasm)
   Genes: G8BW38_TETPH

69. isoleucine transaminase (arm) (arm_r_0663)
   2-oxoglutarate + L-isoleucine -> pmet_r_0663  (cytoplasm)
   Genes: G8BQ96_TETPH or G8BQZ4_TETPH

70. isoleucine transaminase (No1) (r_0663No1)
   2.584e-07 prot_G8BQ96 + pmet_r_0663 -> (S)-3-methyl-2-oxopentanoate + L-glutamate  (cytoplasm)
   Genes: G8BQ96_TETPH

71. 3-methyl-2-oxopentanoate decarboxylase (r_0064), EC 4.1.1.-, 4.1.1.1, 4.1.1.43, 4.1.1.74
   (S)-3-methyl-2-oxopentanoate + H+ -> 2-methylbutanal + CO2  (cytoplasm)
   Genes: G8C2G8_TETPH or G8BW21_TETPH or G8C2G8_TETPH

72. aldehyde dehydrogenase (2-methylbutanol, NADP) (r_0168), EC 1.1.1.-, 1.1.1.2
   2-methylbutanal + H+ + NADPH -> 2-methylbutanol + NADP(+)  (cytoplasm)
   Genes: G8BVD1_TETPH or G8BTP1_TETPH or G8BVA9_TETPH or G8BMH1_TETPH

73. prephenate dehydrogenase (NADP) (No1) (r_0939No1)
   NADP(+) + prephenate + 1.0562e-05 prot_G8BXN9 -> 3-(4-hydroxyphenyl)pyruvate + CO2 + NADPH  (cytoplasm)
   Genes: G8BXN9_TETPH

74. tyrosine transaminase (r_2119), EC 2.6.1.57, 2.6.1.7
   3-(4-hydroxyphenyl)pyruvate + L-alanine -> L-tyrosine + pyruvate  (cytoplasm)
   Genes: G8C1U1_TETPH

75. tyrosine transaminase (reversible) (r_2119_REV), EC 2.6.1.57, 2.6.1.7
   L-tyrosine + pyruvate -> 3-(4-hydroxyphenyl)pyruvate + L-alanine  (cytoplasm)
   Genes: G8C1U1_TETPH

76. alanine glyoxylate aminotransferase (r_0156), EC 2.6.1.44
   glyoxylate + L-alanine -> L-glycine + pyruvate  (cytoplasm)
   Genes: G8BS62_TETPH

77. phosphoribosylglycinamidine synthetase (r_0914), EC 6.3.3.1, 6.3.4.13
   5-phosphoribosylamine + ATP + L-glycine -> 5-phospho-ribosyl-glycineamide + ADP + H+ + phosphate  (cytoplasm)
   Genes: G8C179_TETPH

78. glycinamide ribotide transformylase (r_0499), EC 2.1.2.2
   10-formyl-THF + 5-phospho-ribosyl-glycineamide -> 5'-phosphoribosyl-N-formylglycineamide + H+ + THF  (cytoplasm)
   Genes: G8BY66_TETPH

79. 5'-phosphoribosylformyl glycinamidine synthetase (r_0079), EC 6.3.5.3
   5'-phosphoribosyl-N-formylglycineamide + ATP + H2O + L-glutamine -> 5'-phosphoribosyl-N-formylglycineamidine + ADP + H+ + L-glutamate + phosphate  (cytoplasm)
   Genes: G8BQH3_TETPH

80. phopshoribosylaminoimidazole synthetase (r_0855), EC 6.3.3.1, 6.3.4.13
   5'-phosphoribosyl-N-formylglycineamidine + ATP -> 5'-phosphoribosyl-5-aminoimidazole + ADP + 2 H+ + phosphate  (cytoplasm)
   Genes: G8C179_TETPH

81. phosphoribosylaminoimidazole-carboxylase (No1) (r_0911No1)
   5'-phosphoribosyl-5-aminoimidazole + ATP + CO2 + H2O + 6.9444e-06 prot_G8BYZ5 -> ADP + H+ + phosphate + phosphoribosyl-carboxy-aminoimidazole  (cytoplasm)
   Genes: G8BYZ5_TETPH

82. phosphoribosyl amino imidazolesuccinocarbozamide synthetase (r_0908), EC 6.3.2.6
   ATP + L-aspartate + phosphoribosyl-carboxy-aminoimidazole -> 5'-phosphoribosyl-4-(N-succinocarboxamide)-5-aminoimidazole + ADP + H+ + phosphate  (cytoplasm)
   Genes: G8BWY0_TETPH

83. adenylosuccinate lyase (AICAR) (No1) (r_0151No1)
   5'-phosphoribosyl-4-(N-succinocarboxamide)-5-aminoimidazole + 0.00015964 prot_G8BQH9 -> AICAR + fumarate  (cytoplasm)
   Genes: G8BQH9_TETPH

84. phosphoribosylaminoimidazolecarboxamide formyltransferase (r_0912), EC 2.1.2.3, 3.5.4.10
   10-formyl-THF + AICAR -> phosphoribosyl-formamido-carboxamide + THF  (cytoplasm)
   Genes: G8BW36_TETPH or G8BW36_TETPH

85. inosine monophosphate cyclohydrolase (r_0570), EC 2.1.2.3, 3.5.4.10
   phosphoribosyl-formamido-carboxamide -> H2O + IMP  (cytoplasm)
   Genes: G8BW36_TETPH or G8BW36_TETPH

86. inosine monophosphate cyclohydrolase (reversible) (r_0570_REV), EC 2.1.2.3, 3.5.4.10
   H2O + IMP -> phosphoribosyl-formamido-carboxamide  (cytoplasm)
   Genes: G8BW36_TETPH or G8BW36_TETPH

87. phosphoribosylaminoimidazolecarboxamide formyltransferase (reversible) (r_0912_REV), EC 2.1.2.3, 3.5.4.10
   phosphoribosyl-formamido-carboxamide + THF -> 10-formyl-THF + AICAR  (cytoplasm)
   Genes: G8BW36_TETPH or G8BW36_TETPH

88. IMP dehydrogenase (No1) (r_0565No1)
   H2O + IMP + NAD + 0.0092593 prot_G8BQD3 -> H+ + NADH + xanthosine-5-phosphate  (cytoplasm)
   Genes: G8BQD3_TETPH

89. glycine hydroxymethyltransferase (arm) (arm_r_0502)
   L-serine + THF -> pmet_r_0502  (cytoplasm)
   Genes: G8C1S7_TETPH or G8C204_TETPH or G8C204_TETPH

90. glycine hydroxymethyltransferase (No1) (r_0502No1)
   pmet_r_0502 + 1.8519e-05 prot_G8C1S7 -> 5,10-methylenetetrahydrofolate + H2O + L-glycine  (cytoplasm)
   Genes: G8C1S7_TETPH

91. glycine hydroxymethyltransferase (reversible) (arm) (arm_r_0502_REV)
   5,10-methylenetetrahydrofolate + H2O + L-glycine -> pmet_r_0502_REV  (cytoplasm)
   Genes: G8C1S7_TETPH or G8C204_TETPH or G8C204_TETPH

92. glycine hydroxymethyltransferase (reversible) (No1) (r_0502_REVNo1)
   1.7581e-05 prot_G8C1S7 + pmet_r_0502_REV -> L-serine + THF  (cytoplasm)
   Genes: G8C1S7_TETPH

93. L-serine deaminase (r_0689), EC 4.3.1.17, 4.3.1.19
   L-serine -> ammonium + pyruvate  (cytoplasm)
   Genes: G8BUB4_TETPH

94. pyruvate decarboxylase (r_0959), EC 4.1.1.-, 4.1.1.1, 4.1.1.43, 4.1.1.74
   H+ + pyruvate -> acetaldehyde + CO2  (cytoplasm)
   Genes: G8C2G8_TETPH or G8BW21_TETPH or G8C2G8_TETPH

95. acetaldehyde condensation (r_0095), EC 4.1.1.-, 4.1.1.1, 4.1.1.43, 4.1.1.74
   2 acetaldehyde -> (R)-acetoin  (cytoplasm)
   Genes: G8C2G8_TETPH or G8BW21_TETPH or G8C2G8_TETPH

96. pyruvate decarboxylase (acetoin-forming) (r_0960), EC 4.1.1.-, 4.1.1.1, 4.1.1.43, 4.1.1.74
   acetaldehyde + H+ + pyruvate -> (R)-acetoin + CO2  (cytoplasm)
   Genes: G8C2G8_TETPH or G8BW21_TETPH or G8C2G8_TETPH

97. alcohol dehydrogenase, (acetaldehyde to ethanol) (r_2115), EC 1.1.1.1
   acetaldehyde + H+ + NADH -> ethanol + NAD  (cytoplasm)
   Genes: G8BW83_TETPH or G8C0D3_TETPH

98. alcohol dehydrogenase (ethanol to acetaldehyde) (r_0163), EC 1.1.1.1
   ethanol + NAD -> acetaldehyde + H+ + NADH  (cytoplasm)
   Genes: G8BW83_TETPH or G8C0D3_TETPH

99. acetaldehyde dehydrogenase (r_2116), EC 1.2.1.3
   acetaldehyde + H2O + NAD -> acetate + H+ + NADH  (cytoplasm)
   Genes: G8BW49_TETPH or G8C0X1_TETPH or G8BVZ9_TETPH

100. glycine hydroxymethyltransferase (reversible) (No2) (r_0502_REVNo2)
   1.7581e-05 prot_G8C204 + pmet_r_0502_REV -> L-serine + THF  (cytoplasm)
   Genes: G8C204_TETPH

101. glycine hydroxymethyltransferase (No2) (r_0502No2)
   pmet_r_0502 + 1.8519e-05 prot_G8C204 -> 5,10-methylenetetrahydrofolate + H2O + L-glycine  (cytoplasm)
   Genes: G8C204_TETPH

102. fumarase, cytoplasmic (r_0452), EC 4.2.1.2
   fumarate + H2O -> (S)-malate  (cytoplasm)
   Genes: G8BYA9_TETPH

103. fumarase, cytoplasmic (reversible) (r_0452_REV), EC 4.2.1.2
   (S)-malate -> fumarate + H2O  (cytoplasm)
   Genes: G8BYA9_TETPH

104. argininosuccinate lyase (reversible) (r_0207_REV), EC 4.3.2.1
   fumarate + L-arginine -> (N(omega)-L-arginino)succinic acid  (cytoplasm)
   Genes: G8BN22_TETPH or G8BN23_TETPH

105. argininosuccinate lyase (r_0207), EC 4.3.2.1
   (N(omega)-L-arginino)succinic acid -> fumarate + L-arginine  (cytoplasm)
   Genes: G8BN22_TETPH or G8BN23_TETPH

106. adenylosuccinate lyase (reversible) (No1) (r_0152_REVNo1)
   AMP + fumarate + 0.00015964 prot_G8BQH9 -> adenylo-succinate  (cytoplasm)
   Genes: G8BQH9_TETPH

107. adenylosuccinate lyase (No1) (r_0152No1)
   adenylo-succinate + 0.00015964 prot_G8BQH9 -> AMP + fumarate  (cytoplasm)
   Genes: G8BQH9_TETPH

108. arginase (No1) (r_0206No1)
   H2O + L-arginine + 5.1728e-07 prot_G8BXN5 -> ornithine + urea  (cytoplasm)
   Genes: G8BXN5_TETPH

109. ornithine carbamoyltransferase (r_0816), EC 2.1.3.3
   carbamoyl phosphate + ornithine -> H+ + L-citrulline + phosphate  (cytoplasm)
   Genes: G8BY04_TETPH

110. argininosuccinate synthase (r_0208), EC 6.3.4.5
   ATP + L-aspartate + L-citrulline -> (N(omega)-L-arginino)succinic acid + AMP + diphosphate + H+  (cytoplasm)
   Genes: G8BWY5_TETPH

111. argininosuccinate synthase (reversible) (r_0208_REV), EC 6.3.4.5
   (N(omega)-L-arginino)succinic acid + AMP + diphosphate + H+ -> ATP + L-aspartate + L-citrulline  (cytoplasm)
   Genes: G8BWY5_TETPH

112. asparagine synthase (glutamine-hydrolysing) (r_0211), EC 6.3.5.4
   ATP + H2O + L-aspartate + L-glutamine -> AMP + diphosphate + H+ + L-asparagine + L-glutamate  (cytoplasm)
   Genes: G8BRX8_TETPH

113. L-asparaginase (r_0679), EC 3.5.1.1
   H2O + L-asparagine -> ammonium + L-aspartate  (cytoplasm)
   Genes: G8BSM6_TETPH

114. aspartate kinase (No1) (r_0215No1)
   ATP + L-aspartate + 1.2237e-06 prot_G8BRA0 -> 4-phospho-L-aspartate + ADP  (cytoplasm)
   Genes: G8BRA0_TETPH

115. aspartate-semialdehyde dehydrogenase (r_0219), EC 1.2.1.11
   4-phospho-L-aspartate + H+ + NADPH -> L-aspartate 4-semialdehyde + NADP(+) + phosphate  (cytoplasm)
   Genes: G8BMV3_TETPH

116. homoserine dehydrogenase (NADH) (No1) (r_0546No1)
   H+ + L-aspartate 4-semialdehyde + NADH + 1.2302e-05 prot_G8BZP6 -> L-homoserine + NAD  (cytoplasm)
   Genes: G8BZP6_TETPH

117. homoserine kinase (r_0548), EC 2.7.1.39
   ATP + L-homoserine -> ADP + H+ + O-phospho-L-homoserine  (cytoplasm)
   Genes: G8BTU5_TETPH

118. threonine synthase (r_1041), EC 4.2.3.1
   H2O + O-phospho-L-homoserine -> L-threonine + phosphate  (cytoplasm)
   Genes: G8BWH8_TETPH

119. L-threonine deaminase (r_0692), EC 4.3.1.17, 4.3.1.19
   L-threonine -> 2-oxobutanoate + ammonium  (cytoplasm)
   Genes: G8BUB4_TETPH

120. threonine aldolase (r_1040), EC 4.1.2.48
   L-threonine -> acetaldehyde + L-glycine  (cytoplasm)
   Genes: G8BUN5_TETPH

121. homoserine dehydrogenase (NADP) (No1) (r_0547No1)
   H+ + L-aspartate 4-semialdehyde + NADPH + 1.2302e-05 prot_G8BZP6 -> L-homoserine + NADP(+)  (cytoplasm)
   Genes: G8BZP6_TETPH

122. isoleucine transaminase (reversible) (arm) (arm_r_0663_REV)
   (S)-3-methyl-2-oxopentanoate + L-glutamate -> pmet_r_0663_REV  (cytoplasm)
   Genes: G8BQ96_TETPH or G8BQZ4_TETPH

123. isoleucine transaminase (reversible) (No1) (r_0663_REVNo1)
   2.584e-07 prot_G8BQ96 + pmet_r_0663_REV -> 2-oxoglutarate + L-isoleucine  (cytoplasm)
   Genes: G8BQ96_TETPH

124. L-erythro-4-hydroxyglutamate:2-oxoglutarate aminotransferase (No1) (r_0681No1)
   2-oxoglutarate + erythro-4-hydroxy-L-glutamic acid + 8.6266e-07 prot_G8BW38 -> 4-hydroxy-2-oxoglutarate + L-glutamate  (cytoplasm)
   Genes: G8BW38_TETPH

125. leucine transaminase (reversible) (arm) (arm_r_0699_REV)
   4-methyl-2-oxopentanoate + L-glutamate -> pmet_r_0699_REV  (cytoplasm)
   Genes: G8BQ96_TETPH or G8BQZ4_TETPH

126. leucine transaminase (reversible) (No1) (r_0699_REVNo1)
   2.584e-07 prot_G8BQ96 + pmet_r_0699_REV -> 2-oxoglutarate + L-leucine  (cytoplasm)
   Genes: G8BQ96_TETPH

127. leucine transaminase (arm) (arm_r_0699)
   2-oxoglutarate + L-leucine -> pmet_r_0699  (cytoplasm)
   Genes: G8BQ96_TETPH or G8BQZ4_TETPH

128. leucine transaminase (No1) (r_0699No1)
   3.0933e-07 prot_G8BQ96 + pmet_r_0699 -> 4-methyl-2-oxopentanoate + L-glutamate  (cytoplasm)
   Genes: G8BQ96_TETPH

129. valine transaminase (reversible) (arm) (arm_r_1087_REV)
   3-methyl-2-oxobutanoate + L-glutamate -> pmet_r_1087_REV  (cytoplasm)
   Genes: G8BQ96_TETPH or G8BQZ4_TETPH

130. valine transaminase (reversible) (No1) (r_1087_REVNo1)
   2.584e-07 prot_G8BQ96 + pmet_r_1087_REV -> 2-oxoglutarate + L-valine  (cytoplasm)
   Genes: G8BQ96_TETPH

131. ornithine transaminase (No1) (r_0819No1)
   2-oxoglutarate + ornithine + 6.4599e-05 prot_G8BPB8 -> L-glutamate + L-glutamic 5-semialdehyde  (cytoplasm)
   Genes: G8BPB8_TETPH

132. valine transaminase (arm) (arm_r_1087)
   2-oxoglutarate + L-valine -> pmet_r_1087  (cytoplasm)
   Genes: G8BQ96_TETPH or G8BQZ4_TETPH

133. valine transaminase (No1) (r_1087No1)
   2.2474e-07 prot_G8BQ96 + pmet_r_1087 -> 3-methyl-2-oxobutanoate + L-glutamate  (cytoplasm)
   Genes: G8BQ96_TETPH

134. 3-methyl-2-oxobutanoate decarboxylase (r_0062), EC 4.1.1.-, 4.1.1.1, 4.1.1.43, 4.1.1.74
   3-methyl-2-oxobutanoate + H+ -> CO2 + isobutyraldehyde  (cytoplasm)
   Genes: G8C2G8_TETPH or G8BW21_TETPH or G8C2G8_TETPH

135. aldehyde dehydrogenase (isobutyl alcohol, NADP) (r_0184), EC 1.1.1.2
   H+ + isobutyraldehyde + NADPH -> isobutanol + NADP(+)  (cytoplasm)
   Genes: G8BVA9_TETPH or G8BMH1_TETPH

136. aldehyde dehydrogenase (isobutyl alcohol, NAD) (arm) (arm_r_0182)
   H+ + isobutyraldehyde + NADH -> pmet_r_0182  (cytoplasm)
   Genes: G8BUJ2_TETPH or G8BW83_TETPH or G8C0D3_TETPH

137. aldehyde dehydrogenase (isobutyl alcohol, NAD) (No1) (r_0182No1)
   8.0515e-06 prot_G8BUJ2 + pmet_r_0182 -> isobutanol + NAD  (cytoplasm)
   Genes: G8BUJ2_TETPH

138. aldehyde dehydrogenase (isobutyl alcohol, NAD) (No2) (r_0182No2)
   8.0515e-06 prot_G8BW83 + pmet_r_0182 -> isobutanol + NAD  (cytoplasm)
   Genes: G8BW83_TETPH

139. aldehyde dehydrogenase (isobutyl alcohol, NAD) (No3) (r_0182No3)
   8.0515e-06 prot_G8C0D3 + pmet_r_0182 -> isobutanol + NAD  (cytoplasm)
   Genes: G8C0D3_TETPH

140. valine transaminase (No2) (r_1087No2)
   2.2474e-07 prot_G8BQZ4 + pmet_r_1087 -> 3-methyl-2-oxobutanoate + L-glutamate  (cytoplasm)
   Genes: G8BQZ4_TETPH

141. valine transaminase (reversible) (No2) (r_1087_REVNo2)
   2.584e-07 prot_G8BQZ4 + pmet_r_1087_REV -> 2-oxoglutarate + L-valine  (cytoplasm)
   Genes: G8BQZ4_TETPH

142. leucine transaminase (No2) (r_0699No2)
   3.0933e-07 prot_G8BQZ4 + pmet_r_0699 -> 4-methyl-2-oxopentanoate + L-glutamate  (cytoplasm)
   Genes: G8BQZ4_TETPH

143. leucine transaminase (reversible) (No2) (r_0699_REVNo2)
   2.584e-07 prot_G8BQZ4 + pmet_r_0699_REV -> 2-oxoglutarate + L-leucine  (cytoplasm)
   Genes: G8BQZ4_TETPH

144. isoleucine transaminase (reversible) (No2) (r_0663_REVNo2)
   2.584e-07 prot_G8BQZ4 + pmet_r_0663_REV -> 2-oxoglutarate + L-isoleucine  (cytoplasm)
   Genes: G8BQZ4_TETPH

145. ornithine decarboxylase (r_0817), EC 4.1.1.17
   H+ + ornithine -> CO2 + putrescine  (cytoplasm)
   Genes: G8BPE3_TETPH

146. malate dehydrogenase, cytoplasmic (No1) (r_0714No1)
   (S)-malate + NAD + 1.5432e-05 prot_G8BMK3 -> H+ + NADH + oxaloacetate  (cytoplasm)
   Genes: G8BMK3_TETPH

147. phosphoenolpyruvate carboxykinase (r_0884), EC 4.1.1.49
   ATP + oxaloacetate -> ADP + CO2 + phosphoenolpyruvate  (cytoplasm)
   Genes: G8BT86_TETPH

148. 3-phosphoshikimate 1-carboxyvinyltransferase (No1) (r_0065No1)
   3-phosphoshikimic acid + phosphoenolpyruvate + 8.2672e-06 prot_G8BR86 -> 5-O-(1-carboxyvinyl)-3-phosphoshikimic acid + phosphate  (cytoplasm)
   Genes: G8BR86_TETPH

149. chorismate synthase (No1) (r_0279No1)
   5-O-(1-carboxyvinyl)-3-phosphoshikimic acid + 0.00031928 prot_G8BQJ6 -> chorismate + phosphate  (cytoplasm)
   Genes: G8BQJ6_TETPH

150. anthranilate synthase (r_0203), EC 4.1.3.27
   chorismate + L-glutamine -> anthranilate + H+ + L-glutamate + pyruvate  (cytoplasm)
   Genes: G8BTG6_TETPH and G8C1F7_TETPH

151. chorismate mutase (No1) (r_0278No1)
   chorismate + 7.6947e-07 prot_G8C0L6 -> prephenate  (cytoplasm)
   Genes: G8C0L6_TETPH

152. prephenate dehydratase (r_0938), EC 4.2.1.51
   H+ + prephenate -> CO2 + H2O + keto-phenylpyruvate  (cytoplasm)
   Genes: G8BMJ7_TETPH

153. phenylalanine transaminase (reversible) (r_2117_REV), EC 2.6.1.57, 2.6.1.7
   keto-phenylpyruvate + L-alanine -> L-phenylalanine + pyruvate  (cytoplasm)
   Genes: G8C1U1_TETPH

154. pyruvate kinase (No1) (r_0962No1)
   ADP + H+ + phosphoenolpyruvate + 1.1973e-06 prot_G8BWN6 -> ATP + pyruvate  (cytoplasm)
   Genes: G8BWN6_TETPH

155. malate dehydrogenase, cytoplasmic (reversible) (No1) (r_0714_REVNo1)
   H+ + NADH + oxaloacetate + 6.101e-08 prot_G8BMK3 -> (S)-malate + NAD  (cytoplasm)
   Genes: G8BMK3_TETPH

156. aldehyde dehydrogenase (2-methylbutanol, NAD) (arm) (arm_r_0166)
   2-methylbutanal + H+ + NADH -> pmet_r_0166  (cytoplasm)
   Genes: G8BUJ2_TETPH or G8BW83_TETPH or G8C0D3_TETPH

157. aldehyde dehydrogenase (2-methylbutanol, NAD) (No1) (r_0166No1)
   pmet_r_0166 + 8.0515e-06 prot_G8BUJ2 -> 2-methylbutanol + NAD  (cytoplasm)
   Genes: G8BUJ2_TETPH

158. aldehyde dehydrogenase (2-methylbutanol, NAD) (No2) (r_0166No2)
   pmet_r_0166 + 8.0515e-06 prot_G8BW83 -> 2-methylbutanol + NAD  (cytoplasm)
   Genes: G8BW83_TETPH

159. aldehyde dehydrogenase (2-methylbutanol, NAD) (No3) (r_0166No3)
   pmet_r_0166 + 8.0515e-06 prot_G8C0D3 -> 2-methylbutanol + NAD  (cytoplasm)
   Genes: G8C0D3_TETPH

160. isoleucine transaminase (No2) (r_0663No2)
   2.584e-07 prot_G8BQZ4 + pmet_r_0663 -> (S)-3-methyl-2-oxopentanoate + L-glutamate  (cytoplasm)
   Genes: G8BQZ4_TETPH

161. aspartate transaminase (reversible) (No2) (r_0216_REVNo2)
   4.8393e-07 prot_G8BW78 + pmet_r_0216_REV -> 2-oxoglutarate + L-aspartate  (cytoplasm)
   Genes: G8BW78_TETPH

162. aspartate transaminase (No2) (r_0216No2)
   pmet_r_0216 + 8.6266e-07 prot_G8BW78 -> L-glutamate + oxaloacetate  (cytoplasm)
   Genes: G8BW78_TETPH

163. histidinol-phosphatase (No1) (r_0537No1)
   H2O + L-histidinol phosphate + 6.6138e-07 prot_G8BN21 -> L-histidinol + phosphate  (cytoplasm)
   Genes: G8BN21_TETPH

164. histidinol dehydrogenase (No1) (r_0536No1)
   H2O + L-histidinol + 2 NAD + 7.9365e-06 prot_G8BU80 -> 3 H+ + L-histidine + 2 NADH  (cytoplasm)
   Genes: G8BU80_TETPH

165. L-aminoadipate-semialdehyde dehydrogenase (NADPH) (r_0678), EC 1.2.1.31, 1.2.1.95, 2.7.8.7
   ATP + H+ + L-2-aminoadipate + NADPH -> AMP + diphosphate + L-allysine + NADP(+)  (cytoplasm)
   Genes: G8BNF0_TETPH and G8BQJ5_TETPH

166. isocitrate dehydrogenase (NADP) (No2) (r_0659No2)
   pmet_r_0659 + 4.7646e-06 prot_G8BPG2 -> 2-oxoglutarate + CO2 + NADPH  (cytoplasm)
   Genes: G8BPG2_TETPH

167. shikimate kinase (No1) (r_0997No1)
   ATP + shikimate + 0.00018519 prot_G8BR86 -> 3-phosphoshikimic acid + ADP + H+  (cytoplasm)
   Genes: G8BR86_TETPH

168. 3-deoxy-D-arabino-heptulosonate 7-phosphate synthetase (No2) (r_0042No2)
   2.3742e-05 prot_G8C0G7 + pmet_r_0042 -> 7-phospho-2-dehydro-3-deoxy-D-arabino-heptonic acid + phosphate  (cytoplasm)
   Genes: G8C0G7_TETPH

169. transketolase 2 (arm) (arm_r_1050)
   D-erythrose 4-phosphate + D-xylulose 5-phosphate -> pmet_r_1050  (cytoplasm)
   Genes: G8C0M6_TETPH or G8BNE8_TETPH

170. transketolase 2 (No1) (r_1050No1)
   2.851e-06 prot_G8C0M6 + pmet_r_1050 -> D-fructose 6-phosphate + glyceraldehyde 3-phosphate  (cytoplasm)
   Genes: G8C0M6_TETPH

171. phosphofructokinase (arm) (arm_r_0886)
   ATP + D-fructose 6-phosphate -> pmet_r_0886  (cytoplasm)
   Genes: G8BWG9_TETPH or G8BNW7_TETPH

172. phosphofructokinase (No1) (r_0886No1)
   pmet_r_0886 + 7.7809e-07 prot_G8BWG9 -> ADP + D-fructose 1,6-bisphosphate + H+  (cytoplasm)
   Genes: G8BWG9_TETPH

173. fructose-bisphosphatase (r_0449), EC 3.1.3.11
   D-fructose 1,6-bisphosphate + H2O -> D-fructose 6-phosphate + phosphate  (cytoplasm)
   Genes: G8BQG5_TETPH

174. glucose-6-phosphate isomerase (reversible) (No1) (r_0467_REVNo1)
   D-fructose 6-phosphate + 4.2735e-07 prot_G8C046 -> D-glucose 6-phosphate  (cytoplasm)
   Genes: G8C046_TETPH

175. phosphoglucomutase (r_0888), EC 5.4.2.2
   D-glucose 6-phosphate -> D-glucose 1-phosphate  (cytoplasm)
   Genes: G8BW53_TETPH or G8BW53_TETPH

176. phosphoglucomutase (reversible) (r_0888_REV), EC 5.4.2.2
   D-glucose 1-phosphate -> D-glucose 6-phosphate  (cytoplasm)
   Genes: G8BW53_TETPH or G8BW53_TETPH

177. glucose-6-phosphate isomerase (No1) (r_0467No1)
   D-glucose 6-phosphate + 2.7778e-07 prot_G8C046 -> D-fructose 6-phosphate  (cytoplasm)
   Genes: G8C046_TETPH

178. mannose-6-phosphate isomerase (reversible) (No1) (r_0723_REVNo1)
   D-fructose 6-phosphate + 1.9701e-06 prot_G8BZV3 -> D-mannose 6-phosphate  (cytoplasm)
   Genes: G8BZV3_TETPH

179. mannose-6-phosphate isomerase (No1) (r_0723No1)
   D-mannose 6-phosphate + 1.3889e-05 prot_G8BZV3 -> D-fructose 6-phosphate  (cytoplasm)
   Genes: G8BZV3_TETPH

180. transaldolase (reversible) (No1) (r_1048_REVNo1)
   D-erythrose 4-phosphate + D-fructose 6-phosphate + 1.213e-05 prot_G8BYE7 -> glyceraldehyde 3-phosphate + sedoheptulose 7-phosphate  (cytoplasm)
   Genes: G8BYE7_TETPH

181. fructose-bisphosphate aldolase (reversible) (No1) (r_0450_REVNo1)
   dihydroxyacetone phosphate + glyceraldehyde 3-phosphate + 0.13889 prot_G8C189 -> D-fructose 1,6-bisphosphate  (cytoplasm)
   Genes: G8C189_TETPH

182. fructose-bisphosphate aldolase (No1) (r_0450No1)
   D-fructose 1,6-bisphosphate + 4.3066e-06 prot_G8C189 -> dihydroxyacetone phosphate + glyceraldehyde 3-phosphate  (cytoplasm)
   Genes: G8C189_TETPH

183. glycerol-3-phosphate dehydrogenase (NAD) (arm) (arm_r_0491)
   dihydroxyacetone phosphate + H+ + NADH -> pmet_r_0491  (cytoplasm)
   Genes: G8BWY6_TETPH or G8C242_TETPH

184. glycerol-3-phosphate dehydrogenase (NAD) (No1) (r_0491No1)
   pmet_r_0491 + 7.1225e-07 prot_G8BWY6 -> glycerol 3-phosphate + NAD  (cytoplasm)
   Genes: G8BWY6_TETPH

185. glycerol-3-phosphate dehydrogenase (NAD) (No2) (r_0491No2)
   pmet_r_0491 + 7.1225e-07 prot_G8C242 -> glycerol 3-phosphate + NAD  (cytoplasm)
   Genes: G8C242_TETPH

186. triose-phosphate isomerase (No1) (r_1054No1)
   dihydroxyacetone phosphate + 5.5556e-07 prot_G8C0I1 -> glyceraldehyde 3-phosphate  (cytoplasm)
   Genes: G8C0I1_TETPH

187. transketolase 1 (reversible) (arm) (arm_r_1049_REV)
   glyceraldehyde 3-phosphate + sedoheptulose 7-phosphate -> pmet_r_1049_REV  (cytoplasm)
   Genes: G8C0M6_TETPH or G8BNE8_TETPH

188. transketolase 1 (reversible) (No1) (r_1049_REVNo1)
   2.851e-06 prot_G8C0M6 + pmet_r_1049_REV -> D-xylulose 5-phosphate + ribose-5-phosphate  (cytoplasm)
   Genes: G8C0M6_TETPH

189. transketolase 1 (arm) (arm_r_1049)
   D-xylulose 5-phosphate + ribose-5-phosphate -> pmet_r_1049  (cytoplasm)
   Genes: G8C0M6_TETPH or G8BNE8_TETPH

190. transketolase 1 (No1) (r_1049No1)
   pmet_r_1049 + 2.851e-06 prot_G8C0M6 -> glyceraldehyde 3-phosphate + sedoheptulose 7-phosphate  (cytoplasm)
   Genes: G8C0M6_TETPH

191. transketolase 2 (reversible) (arm) (arm_r_1050_REV)
   D-fructose 6-phosphate + glyceraldehyde 3-phosphate -> pmet_r_1050_REV  (cytoplasm)
   Genes: G8C0M6_TETPH or G8BNE8_TETPH

192. transketolase 2 (reversible) (No1) (r_1050_REVNo1)
   2.851e-06 prot_G8C0M6 + pmet_r_1050_REV -> D-erythrose 4-phosphate + D-xylulose 5-phosphate  (cytoplasm)
   Genes: G8C0M6_TETPH

193. sedoheptulose 1,7-bisphosphate D-glyceraldehyde-3-phosphate-lyase (reversible) (No1) (r_0990_REVNo1)
   D-erythrose 4-phosphate + dihydroxyacetone phosphate + 0.13889 prot_G8C189 -> sedoheptulose 1,7-bisphosphate  (cytoplasm)
   Genes: G8C189_TETPH

194. sedoheptulose bisphosphatase (r_2126), EC 3.1.3.37
   sedoheptulose 1,7-bisphosphate -> phosphate + sedoheptulose 7-phosphate  (cytoplasm)
   Genes: G8BPR3_TETPH

195. phosphofructokinase (s7p) (arm) (arm_r_0887)
   ATP + sedoheptulose 7-phosphate -> pmet_r_0887  (cytoplasm)
   Genes: G8BWG9_TETPH or G8BNW7_TETPH

196. phosphofructokinase (s7p) (No1) (r_0887No1)
   7.7809e-07 prot_G8BWG9 + pmet_r_0887 -> ADP + H+ + sedoheptulose 1,7-bisphosphate  (cytoplasm)
   Genes: G8BWG9_TETPH

197. sedoheptulose 1,7-bisphosphate D-glyceraldehyde-3-phosphate-lyase (No1) (r_0990No1)
   sedoheptulose 1,7-bisphosphate + 0.092593 prot_G8C189 -> D-erythrose 4-phosphate + dihydroxyacetone phosphate  (cytoplasm)
   Genes: G8C189_TETPH

198. D-fructose 1-phosphate D-glyceraldehyde-3-phosphate-lyase (reversible) (No1) (r_0322_REVNo1)
   D-glyceraldehyde + dihydroxyacetone phosphate + 0.13889 prot_G8C189 -> D-fructose 1-phosphate  (cytoplasm)
   Genes: G8C189_TETPH

199. D-fructose 1-phosphate D-glyceraldehyde-3-phosphate-lyase (No1) (r_0322No1)
   D-fructose 1-phosphate + 4.5687e-05 prot_G8C189 -> D-glyceraldehyde + dihydroxyacetone phosphate  (cytoplasm)
   Genes: G8C189_TETPH

200. phosphofructokinase (s7p) (No2) (r_0887No2)
   7.7809e-07 prot_G8BNW7 + pmet_r_0887 -> ADP + H+ + sedoheptulose 1,7-bisphosphate  (cytoplasm)
   Genes: G8BNW7_TETPH

201. ribulose 5-phosphate 3-epimerase (reversible) (No1) (r_0984_REVNo1)
   D-xylulose 5-phosphate + 2.1368e-07 prot_G8BPQ8 -> D-ribulose 5-phosphate  (cytoplasm)
   Genes: G8BPQ8_TETPH